Pathway: Mannose type O-glycan biosynthesis - Arthrobacter zhaoxinii
KEGG pathway azx00515
Organism: Arthrobacter zhaoxinii (Prokaryotes > Bacteria > Actinomycetota > Arthrobacter)
The steps and any description are KEGG's general ones. This genome's genes are matched to them by orthology.
Class: Metabolism > Glycan biosynthesis and metabolism

Reactions:
  Dolichyl phosphate D-mannose + [Protein]-L-serine => (Man)1 (Ser/Thr)1. Dolichyl phosphate D-mannose + [Protein]-L-serine <=> Dolichyl phosphate + G13027 (R07620, EC 2.4.1.109). Catalysed by dolichyl-phosphate-mannose-protein mannosyltransferase: N2K95_04535.
